2741495.3 (emmamglass/ProbioticsAndWomensHealth): Phenylalanine metabolism
Organism: Sphingomonas hominis
20 reactions and 36 genes.
The model file names no subsystems; reactions are grouped by the subsystem or pathway that their identifiers have in BiGG, VMH, KEGG or MetaCyc, so a group may be only a fragment of its pathway.
The model names genes by KEGG entries, such as ngf:FRF71_11420. These are probably homologs, not this organism's own genes.

1. 3-oxo-5,6-dehydrosuberyl-CoA thiolase (rxn38535_c), EC 2.3.1.16
   (5Z)-7-carboxy-3-oxohept-5-enoyl-CoA + CoA <-> 5-Carboxy-2-pentenoyl-CoA + Acetyl-CoA  (cytosol)
   Genes: ngf:FRF71_11420 or tum:CBW65_09670 or aalg:AREALGSMS7_02917 or ams:AMIS_25570

2. Succinyl-CoA:acetyl-CoA C-acyltransferase (rxn00598_c), EC 2.3.1.-, 2.3.1.16, 2.3.1.174
   Acetyl-CoA + Succinyl-CoA <-> 3-Oxoadipyl-CoA + CoA  (cytosol)
   Genes: sphf:DM480_15455

3. 3-Hydroxyadipyl-Coa Dehydrogenase (rxn37809_c), EC 1.1.1.157, 1.1.1.35
   (3S)-3-Hydroxyadipyl-CoA + NAD <-> 3-Oxoadipyl-CoA + NADH + H+  (cytosol)
   Genes: sphi:TS85_16700

4. 2,3-Dehydroadipyl-Coa Hydratase (rxn37816_c), EC 4.2.1.17
   (3S)-3-Hydroxyadipyl-CoA <-> H2O + 5-Carboxy-2-pentenoyl-CoA  (cytosol)
   Genes: stax:MC45_09775 or psee:FRP1_12450 or snj:A7E77_03930 or dex:HWD60_13890

5. 2-(1,2-Epoxy-1,2-Dihydrophenyl)Acetyl-Coa Isomerase (rxn16678_c), EC 5.3.3.18
   2-Oxepin-2(3H)-ylideneacetyl-CoA -> 2-(1,2-Epoxy-1,2-dihydrophenyl)acetyl-CoA  (cytosol)
   Genes: ngf:FRF71_11420 or tum:CBW65_09670 or aalg:AREALGSMS7_02917 or ams:AMIS_25570

6. trans-Cinnamate,NADH:oxygen oxidoreductase (2,3-hydroxylating) (rxn04598_c), EC 1.14.12.19
   (E)-Cinnamate + NADH + O2 + H+ -> cis-3-(3-Carboxyethenyl)-3,5-cyclohexadiene-1,2-diol + NAD  (cytosol)
   Genes: rub:GBA63_09830 or stax:MC45_14140

7. 3-phenylpropanoate,NADH:oxygen oxidoreductase (2,3-hydroxylating) (rxn04597_c), EC 1.14.12.19
   Phenylpropanoate + NADH + O2 + H+ -> cis-3-(3-carboxyethyl)-3,5-cyclohexadiene-1,2-diol + NAD  (cytosol)
   Genes: rub:GBA63_09830 or stax:MC45_14140

8. N-Benzoylglycine amidohydrolase (rxn01037_c), EC 3.5.1.32
   Hippurate + H2O <-> Benzoate + Glycine  (cytosol)
   Genes: agc:BSY240_3052 or chrm:FYK34_07555

9. Aminephen-Rxn.P (rxn19157_c), EC 1.4.3.21, 1.4.3.4, 1.4.3.6
   Phenethylamine + H2O + O2 -> alpha-Tolualdehyde + NH3 + H2O2  (cytosol)
   Genes: spau:DRN02_006550

10. Caffeoyl-CoA O-methyltransferase (rxn33688_c), EC 2.1.1.104
   Caffeoyl-CoA + S-Adenosyl-L-methionine <-> Feruloyl-CoA + S-Adenosyl-homocysteine + H+  (cytosol)
   Genes: snr:SNOUR_28405

11. L-Phenylalanine:Oxygen Oxidoreductase (Decarboxylating) (rxn32630_c), EC 1.11.1.21, 1.11.1.7, 1.13.12.9
   L-Phenylalanine + O2 -> 2-Phenylacetamide + H2O + CO2  (cytosol)
   Genes: sphf:DM480_10785

12. 2-phenylacetamide amidohydrolase (rxn32389_c), EC 3.5.1.4
   H2O + H+ + 2-Phenylacetamide <-> NH3 + PACT  (cytosol)
   Genes: stax:MC45_12165 or vei:Veis_0353 or snj:A7E77_01285 or lagg:B0E33_10030

13. Phenylacetate-Coa Ligase (rxn30045_c), EC 6.2.1.30
   PACT + ATP + CoA -> Phenylacetyl-CoA + PPi + AMP + 2 H+  (cytosol)
   Genes: jsv:CNX70_15755 or shyd:CJD35_05045 or dov:DSCO28_35770 or ome:OLMES_2102

14. R09840 (rxn16681_c), EC 3.1.2.-
   H2O + Phenylacetyl-CoA -> 2-phenylacetate + CoA + H+  (cytosol)
   Genes: nam:NAMH_0990 or ahl:AHTJS_05770 or pca:Pcar_1955 or nod:FOH10_06810 or deu:DBW_2245

15. phenylacetyl-CoA:quinone oxidoreductase (rxn04999_c), EC 1.17.5.1
   2 Chinone + H2O + Phenylacetyl-CoA <-> Phenylglyoxylyl-CoA + 2 Quinol  (cytosol)
   Genes: tmz:Tmz1t_0200

16. phenylglyoxylyl-CoA hydrolase (rxn05047_c), EC 3.1.2.25
   H2O + Phenylglyoxylyl-CoA -> Benzoylformate + CoA + H+  (cytosol)
   Genes: tmz:Tmz1t_0200

17. Phenylalanine Transaminase (rxn38254_c), EC 2.6.1.1, 2.6.1.5, 2.6.1.57
   Phenylpyruvate + L-Glutamate <-> 2-Oxoglutarate + L-Phenylalanine  (cytosol)
   Genes: snj:A7E77_08345 or skr:BRX40_04170

18. D-Phenylalanine:2-oxoglutarate aminotransferase (rxn01156_c), EC 2.6.1.21
   D-Phenylalanine + 2-Oxoglutarate <-> Phenylpyruvate + D-Glutamate  (cytosol)
   Genes: shum:STHU_25910

19. Phenylpyruvate Dioxygenase (rxn38314_c), EC 1.13.11.27
   O2 + Phenylpyruvate -> 2-Hydroxyphenylacetate + CO2  (cytosol)
   Genes: sphf:DM480_05360

20. L-Phenylalanine,Tetrahydrobiopterin:Oxygen Oxidoreductase (4-Hydroxylating) (rxn01315_c), EC 1.14.16.1
   Tetrahydrobiopterin + O2 + L-Phenylalanine -> Dihydrobiopterin + H2O + L-Tyrosine  (cytosol)
   Genes: stax:MC45_11045

Genes: ngf:FRF71_11420, tum:CBW65_09670, aalg:AREALGSMS7_02917, ams:AMIS_25570, rub:GBA63_09830, stax:MC45_14140, sphi:TS85_16700, agc:BSY240_3052, chrm:FYK34_07555, stax:MC45_09775, psee:FRP1_12450, snj:A7E77_03930, dex:HWD60_13890, sphf:DM480_10785, jsv:CNX70_15755, shyd:CJD35_05045, dov:DSCO28_35770, ome:OLMES_2102, stax:MC45_12165, vei:Veis_0353, snj:A7E77_01285, lagg:B0E33_10030, snj:A7E77_08345, skr:BRX40_04170, nam:NAMH_0990, ahl:AHTJS_05770, pca:Pcar_1955, nod:FOH10_06810, deu:DBW_2245, shum:STHU_25910, spau:DRN02_006550, stax:MC45_11045, sphf:DM480_05360, snr:SNOUR_28405, tmz:Tmz1t_0200, sphf:DM480_15455